Pathway: Arginine and proline metabolism - Beta vulgaris (sugar beet)
KEGG pathway bvg00330
Organism: Beta vulgaris (sugar beet) (Eukaryotes > Plants > Eudicots > Goosefoot family)
Genes are placed on KEGG's reference pathway by orthology. The organism may not use every step.
Class: Metabolism > Amino acid metabolism

Proline metabolism (module M00972, complete in this genome):
(1) L-Ornithine <=> L-Glutamate 5-semialdehyde. L-Ornithine + 2-Oxoglutarate <=> L-Glutamate 5-semialdehyde + L-Glutamate (R00667, EC 2.6.1.13). Catalysed by ornithine--oxo-acid transaminase: 104901265.
(2) L-Glutamate 5-semialdehyde <=> (S)-1-Pyrroline-5-carboxylate. L-Glutamate 5-semialdehyde <=> (S)-1-Pyrroline-5-carboxylate + H2O (R03314). Non-enzymatic.
(3) (S)-1-Pyrroline-5-carboxylate <=> L-Proline. L-Proline + NAD+ <=> (S)-1-Pyrroline-5-carboxylate + NADH + H+ (R01248, EC 1.5.1.2). Catalysed by pyrroline-5-carboxylate reductase: 104889452. Alternatively: L-Proline + NADP+ <=> (S)-1-Pyrroline-5-carboxylate + NADPH + H+ (R01251, EC 1.5.1.2). Catalysed by pyrroline-5-carboxylate reductase: 104889452.
(4) L-Proline => (S)-1-Pyrroline-5-carboxylate. L-Proline + Quinone <=> (S)-1-Pyrroline-5-carboxylate + Hydroquinone (R01253, EC 1.5.5.2). Catalysed by proline dehydrogenase: 104905171.

Proline biosynthesis, glutamate => proline (module M00015, complete in this genome):
(1) L-Glutamate => L-Glutamyl 5-phosphate. ATP + L-Glutamate <=> ADP + L-Glutamyl 5-phosphate (R00239, EC 2.7.2.11). Catalysed by delta-1-pyrroline-5-carboxylate synthetase: LOC104904817 (104904817).
(2) L-Glutamyl 5-phosphate => L-Glutamate 5-semialdehyde. L-Glutamate 5-semialdehyde + Orthophosphate + NADP+ <=> L-Glutamyl 5-phosphate + NADPH + H+ (R03313, EC 1.2.1.41). Catalysed by delta-1-pyrroline-5-carboxylate synthetase: LOC104904817.
(3) L-Glutamate 5-semialdehyde <=> (S)-1-Pyrroline-5-carboxylate. L-Glutamate 5-semialdehyde <=> (S)-1-Pyrroline-5-carboxylate + H2O (R03314). Non-enzymatic.
(4) (S)-1-Pyrroline-5-carboxylate <=> L-Proline. Reaction R01251 (104889452), as in step 3 of module M00972.

Polyamine biosynthesis, arginine => agmatine => putrescine => spermidine (module M00133, partly present):
(1) L-Arginine => Agmatine. L-Arginine <=> Agmatine + CO2 (R00566, EC 4.1.1.19). Catalysed by arginine decarboxylase: LOC104904246 (104904246), LOC104904245 (104904245).
(2) Agmatine => Putrescine. Reaction R01157. No gene is listed for this step.
(3) New starting compound: S-Adenosyl-L-methionine => S-Adenosylmethioninamine. S-Adenosyl-L-methionine + H+ <=> S-Adenosylmethioninamine + CO2 (R00178, EC 4.1.1.50). Catalysed by S-adenosylmethionine decarboxylase: 104901756, 104901754, 104905226, 104896306.
(4) S-Adenosylmethioninamine + Putrescine => Spermidine. S-Adenosylmethioninamine + Putrescine <=> 5'-Methylthioadenosine + Spermidine (R01920, EC 2.5.1.16). Catalysed by spermidine synthase: 104888274, 104897409.

Further reactions:
- N4-Acetylaminobutanal => 4-Acetamidobutanoate. N4-Acetylaminobutanal + NAD+ + H2O <=> 4-Acetamidobutanoate + NADH + H+ (R05050, EC 1.2.1.3). Catalysed by aldehyde dehydrogenase (NAD+): 104889977, 104890532, 104891026, 104897405, 104897407, 104897406, 104894249, 104895106; aldehyde dehydrogenase family 7 member A1: 104899742.
- Guanidinoacetate => Creatine. S-Adenosyl-L-methionine + Guanidinoacetate <=> S-Adenosyl-L-homocysteine + Creatine (R01883, EC 2.1.1.2). Catalysed by guanidinoacetate N-methyltransferase: 104885916.
- L-Glutamate 5-semialdehyde => L-Glutamate. L-Glutamate 5-semialdehyde + NADP+ + H2O <=> L-Glutamate + NADPH + H+ (R13148, EC 1.2.1.88). Catalysed by 1-pyrroline-5-carboxylate dehydrogenase: 104894102.
- L-Arginine => L-Ornithine. L-Arginine + H2O <=> L-Ornithine + Urea (R00551, EC 3.5.3.1). Catalysed by arginase: 104905383.
- L-Arginine => N(omega)-Hydroxyarginine. L-Arginine + Oxygen + NADPH + H+ <=> N(omega)-Hydroxyarginine + NADP+ + H2O (R00558, EC 1.14.13.39). Catalysed by nitric oxide-associated protein 1, plant: 104906620.
- N(omega)-Hydroxyarginine => Nitric oxide. NADPH + 2 N(omega)-Hydroxyarginine + 2 Oxygen + H+ <=> NADP+ + 2 Nitric oxide + 2 L-Citrulline + 2 H2O (R00111, EC 1.14.13.39). Catalysed by nitric oxide-associated protein 1, plant: 104906620.
- 4-Guanidinobutanamide => 4-Guanidinobutanoate. 4-Guanidinobutanamide + H2O <=> 4-Guanidinobutanoate + Ammonia (R03180, EC 3.5.1.4). Catalysed by amidase: 104903964, 104890926, 104890855.
- Agmatine => N-Carbamoylputrescine. Agmatine + H2O <=> N-Carbamoylputrescine + Ammonia (R01416, EC 3.5.3.12). Catalysed by agmatine deiminase: 104893951.
- N-Carbamoylputrescine => Putrescine. N-Carbamoylputrescine + H2O <=> Putrescine + CO2 + Ammonia (R01152, EC 3.5.1.53). Catalysed by N-carbamoylputrescine amidase: 104900304.
- 4-Aminobutyraldehyde => 4-Aminobutanoate. 4-Aminobutyraldehyde + NADP+ + H2O <=> 4-Aminobutanoate + NADPH + H+ (R01986, EC 1.2.1.3). Catalysed by aldehyde dehydrogenase (NAD+): 104889977, 104890532, 104891026, 104897405, 104897407, 104897406, 104894249, 104895106; aldehyde dehydrogenase family 7 member A1: 104899742.
- 4-Aminobutyraldehyde => 4-Aminobutanoate. 4-Aminobutyraldehyde + NAD+ + H2O <=> 4-Aminobutanoate + NADH + H+ (R02549, EC 1.2.1.3). Catalysed by aldehyde dehydrogenase (NAD+): 104889977, 104890532, 104891026, 104897405, 104897407, 104897406, 104894249, 104895106; aldehyde dehydrogenase family 7 member A1: 104899742.
- Spermidine => 4-Aminobutyraldehyde. Spermidine + Oxygen + H2O <=> 1,3-Diaminopropane + 4-Aminobutyraldehyde + Hydrogen peroxide (R01914, EC 1.5.3.14). Catalysed by polyamine oxidase: 104908696, 104908748, 104908694, 104907724, 104899694.
- Spermine => Spermidine. Spermine + Oxygen + H2O <=> Spermidine + 3-Aminopropanal + Hydrogen peroxide (R09076, EC 1.5.3.16, 1.5.3.17). Catalysed by spermine oxidase: 104884237; polyamine oxidase: 104908696, 104908748, 104908694, 104907724, 104899694; polyamine oxidase: 104902678, 104891257.
- Spermidine => Putrescine. Spermidine + Oxygen + H2O <=> Putrescine + 3-Aminopropanal + Hydrogen peroxide (R09077, EC 1.5.3.17). Catalysed by polyamine oxidase: 104902678, 104891257.
- L-Glutamate 5-semialdehyde => L-Glutamate. L-Glutamate 5-semialdehyde + NAD+ + H2O <=> L-Glutamate + NADH + H+ (R00245, EC 1.2.1.88). Catalysed by 1-pyrroline-5-carboxylate dehydrogenase: 104894102.
- (S)-1-Pyrroline-5-carboxylate => L-Glutamate. (S)-1-Pyrroline-5-carboxylate + NAD+ + 2 H2O <=> L-Glutamate + NADH + H+ (R00707, EC 1.2.1.88). Catalysed by 1-pyrroline-5-carboxylate dehydrogenase: 104894102.
- L-Proline => Hydroxyproline. L-Proline + 2-Oxoglutarate + Oxygen <=> Hydroxyproline + Succinate + CO2 (R01252, EC 1.14.11.2). Catalysed by prolyl 4-hydroxylase: 104906690, 104908308, 104884479, 104888535, 104887430, 104897788, 104894919.
- L-1-Pyrroline-3-hydroxy-5-carboxylate => Hydroxyproline. Hydroxyproline + NAD+ <=> L-1-Pyrroline-3-hydroxy-5-carboxylate + NADH + H+ (R03291, EC 1.5.1.2). Catalysed by pyrroline-5-carboxylate reductase: 104889452.
- L-1-Pyrroline-3-hydroxy-5-carboxylate => Hydroxyproline. Hydroxyproline + NADP+ <=> L-1-Pyrroline-3-hydroxy-5-carboxylate + NADPH + H+ (R03293, EC 1.5.1.2). Catalysed by pyrroline-5-carboxylate reductase: 104889452.
- L-4-Hydroxyglutamate semialdehyde => L-erythro-4-Hydroxyglutamate. L-erythro-4-Hydroxyglutamate + NADH + H+ <=> L-4-Hydroxyglutamate semialdehyde + NAD+ + H2O (R05051, EC 1.2.1.88). Catalysed by 1-pyrroline-5-carboxylate dehydrogenase: 104894102.
- L-erythro-4-Hydroxyglutamate => (4R)-4-Hydroxy-2-oxoglutarate. L-erythro-4-Hydroxyglutamate + 2-Oxoglutarate <=> (4R)-4-Hydroxy-2-oxoglutarate + L-Glutamate (R05052, EC 2.6.1.1). Catalysed by aspartate aminotransferase, chloroplastic: 104883049; aspartate aminotransferase, cytoplasmic: 104906385, 104902228; aspartate aminotransferase, mitochondrial: 104903410.
- L-1-Pyrroline-3-hydroxy-5-carboxylate => L-erythro-4-Hydroxyglutamate. L-1-Pyrroline-3-hydroxy-5-carboxylate + NAD+ + 2 H2O <=> L-erythro-4-Hydroxyglutamate + NADH + H+ (R04444, EC 1.2.1.88). Catalysed by 1-pyrroline-5-carboxylate dehydrogenase: 104894102.
- L-1-Pyrroline-3-hydroxy-5-carboxylate => L-erythro-4-Hydroxyglutamate. L-1-Pyrroline-3-hydroxy-5-carboxylate + NADP+ + 2 H2O <=> L-erythro-4-Hydroxyglutamate + NADPH + H+ (R04445, EC 1.2.1.88). Catalysed by 1-pyrroline-5-carboxylate dehydrogenase: 104894102.
- Peptide => L-Proline. Peptide + H2O <=> L-Proline + Peptide (R00135, EC 3.4.11.5). Catalysed by proline iminopeptidase: 104904813.

Modules complete in this genome:
- Proline biosynthesis, glutamate => proline (M00015)
- Proline degradation, proline => glutamate (M00970)
- Proline metabolism (M00972)
